Organism: Zea mays
Source: MapMan bin assignment (PLAZA 5.0)

Genes assigned to this bin (10):
- LOC100191660 (uncharacterized LOC100191660)
- LOC100274042 (uncharacterized LOC100274042)
- LOC100280212 (uncharacterized LOC100280212)
- LOC100284816 (uncharacterized LOC100284816)
- LOC100285650 (carboxylic ester hydrolase)
- LOC100382269 (uncharacterized LOC100382269)
- LOC100383497 (uncharacterized LOC100383497)
- LOC103636409 (pectin acetylesterase 5)
- LOC103649870 (pectin acetylesterase 5)
- LOC103652245 (pectin acetylesterase 5)

MapMan bin: Cell wall organisation > pectin > modification and degradation > pectin acetylesterase
Identifier: 21.3.5.4
Parent bin: Cell wall organisation > pectin > modification and degradation
